RNA degradation in Henningerozyma blattae
Subsystem of ecModel (Yeast-Species-GEMs, ec_Tetrapisispora_blattae_GEM), a genome-scale metabolic model of Henningerozyma blattae. It holds 4 reactions and 6 genes.

reaction | equation | compartment | EC | gene rule | PMID
phosphofructokinase (No1) | ATP + D-fructose 6-phosphate + 7.7809e-07 prot_I2GZ51 => ADP + D-fructose 1,6-bisphosphate + H+ | cytoplasm | - | PFK1 | -
phosphofructokinase (s7p) (No1) | ATP + sedoheptulose 7-phosphate + 7.7809e-07 prot_I2GZ51 => ADP + H+ + sedoheptulose 1,7-bisphosphate | cytoplasm | - | PFK1 | -
enolase | 2-phospho-D-glyceric acid => H2O + phosphoenolpyruvate | cytoplasm | 4.2.1.11 | ERR2 or ENO1 or ENO2 or ERR3 or ERR1 | -
enolase (reversible) | H2O + phosphoenolpyruvate => 2-phospho-D-glyceric acid | cytoplasm | 4.2.1.11 | ERR2 or ENO1 or ENO2 or ERR3 or ERR1 | -